Thymidylate biosynthesis in Mucisphaera calidilacus Pan265

Genome GCF_007748075.1 (Planctomycetota); 4 of 7 orthologous groups present.

- Dcd, dCTP deaminase (COG0717; EC 3.5.4.13): Pan265_RS03240 (WP_145447208.1, 190 aa)
- Dut, dUTP pyrophosphatase (dUTPase) (COG0756; EC 3.6.1.23): Pan265_RS00935 (WP_145444409.1, 154 aa)
- ThyA, Thymidylate synthase (COG0207; EC 2.1.1.45): Pan265_RS04815 (WP_145445256.1, 264 aa)
- Tmk, Thymidylate kinase (COG0125; EC 2.7.4.9): Pan265_RS11600 (WP_236254387.1, 229 aa)
Not found in this genome: NrdD (COG1328), Dut2 (COG4508), ThyX (COG1351)
